MapMan bin: Vesicle trafficking > post-Golgi trafficking > coat protein recruiting > ARF-GTPase activation
Species: Schrenkiella parvula
Database: MapMan bin assignment (PLAZA 5.0)
Identifier: 22.3.2.3
Parent bin: Vesicle trafficking > post-Golgi trafficking > coat protein recruiting
Child terms with annotated genes: Vesicle trafficking > post-Golgi trafficking > coat protein recruiting > ARF-GTPase activation > class I ARF-GAP protein (4); Vesicle trafficking > post-Golgi trafficking > coat protein recruiting > ARF-GTPase activation > class II ARF-GAP protein (7); Vesicle trafficking > post-Golgi trafficking > coat protein recruiting > ARF-GTPase activation > class III ARF-GAP protein (2); Vesicle trafficking > post-Golgi trafficking > coat protein recruiting > ARF-GTPase activation > class IV ARF-GAP protein (1)

Vesicle trafficking > post-Golgi trafficking > coat protein recruiting > ARF-GTPase activation > class I ARF-GAP protein (4):
- Sp2g03810
- Sp6g30690
- Sp2g25160
- Sp1g09570

Vesicle trafficking > post-Golgi trafficking > coat protein recruiting > ARF-GTPase activation > class II ARF-GAP protein (7):
- Sp2g11560
- Sp4g17430
- Sp4g19870
- Sp5g08670
- Sp6g16350
- Sp7g16230
- SpUn0036_0050

Vesicle trafficking > post-Golgi trafficking > coat protein recruiting > ARF-GTPase activation > class III ARF-GAP protein (2):
Sp6g03720, Sp7g19240

Vesicle trafficking > post-Golgi trafficking > coat protein recruiting > ARF-GTPase activation > class IV ARF-GAP protein (1):
Sp1g07340
